LPS lipid A biosynthesis in Streptomyces boncukensis

Class: Bacterial outer membrane biogenesis. Proteins placed by automatic annotation (unreviewed entries).

Member: glucosamine-1-phosphate N-acetyltransferase (EC 2.3.1.157); UDP-N-acetylglucosamine diphosphorylase (EC 2.7.7.23). Genes: glmU (G5C65_19960, A0A6G4WZ75)
  alpha-D-glucosamine 1-phosphate + acetyl-CoA = N-acetyl-alpha-D-glucosamine 1-phosphate + CoA + H(+) [RHEA:13725]
  N-acetyl-alpha-D-glucosamine 1-phosphate + UTP + H(+) = UDP-N-acetyl-alpha-D-glucosamine + diphosphate [RHEA:13509]
